Organism: Glycine max
Source: MapMan bin assignment (PLAZA 5.0)

Genes assigned to this bin (6):
LOC100500331, LOC100817491, LOC100787024, LOC100306264, LOC100791682, LOC100499761

MapMan bin: Protein biosynthesis > ribosome biogenesis > large ribosomal subunit (LSU) > LSU proteome > component RPP2
Identifier: 17.1.2.1.47
Parent bin: Protein biosynthesis > ribosome biogenesis > large ribosomal subunit (LSU) > LSU proteome
